A KEGG organism pathway
Organism: Dryobates pubescens (Downy woodpecker) (Eukaryotes > Animals > Birds > other Telluraves)
Derived from the reference map by orthology, which does not show that the pathway is active here.

[Genes]
  ITGA2 (104304335): integrin alpha-2 [K06481]
  ITGB1 (104297059): integrin beta-1 [K05719]

This pathway is Virion - Rotavirus - Dryobates pubescens (Downy woodpecker).
KEGG pathway dpub03271
Class: Genetic Information Processing > Information processing in viruses
